Reactions with no subsystem in Erysipelothrix larvae LV19
Subsystem of EMBL GEMs Erysipelothrix larvae LV19, a genome-scale metabolic model of Erysipelothrix larvae LV19. It holds 10 reactions and 10 genes.

- H+ + NADH + Ammonium + Pyruvate -> L-Alanine + H2O + NAD+ in the cytosol. L-alanine dehydrogenase (EC 1.4.1.1), encoded by WP_067630921.1.
- 0.000215957 10-Formyltetrahydrofolate + 0.497466 L-Alanine + 0.000215957 S-Adenosyl-L-methionine + 0.286451 L-Arginine + 0.233442 L-Asparagine + 0.233442 L-Aspartate + 52.4155 ATP + 0.00504062 Calcium + 0.00504062 Chloride + 0.000557809 CoA + 9.68419e-05 Co2+ + 0.129292 CTP + 0.000686609 Cu2+ + 0.0886878 L-Cysteine + 0.0253397 DATP + 0.0261638 DCTP + 0.0261638 DGTP + 0.0253397 DTTP + 0.000215957 FAD + 0.00650293 Fe2+ + 0.00756142 Fe3+ + 0.254849 L-Glutamine + 0.254849 L-Glutamate + 0.59329 Glycine + 0.208303 GTP + 47.0666 H2O + 0.0917461 L-Histidine + 0.281354 L-Isoleucine + 0.189029 Potassium + 0.436303 L-Leucine + 0.332324 L-Lysine + 0.148832 L-Methionine + 0.00840103 Magnesium + 0.000215957 5,10-Methylenetetrahydrofolate + 0.000669178 Mn2+ + 9.68419e-05 Menaquinol 8 + 0.00177318 NAD+ + 0.000432883 NADP+ + 0.179414 L-Phenylalanine + 0.214074 L-Proline + 0.000215957 Pyridoxal 5'-phosphate + 0.000215957 Riboflavin + 0.208977 L-Serine + 0.004201 Sulfate + 0.000215957 5,6,7,8-Tetrahydrofolate + 0.000215957 Thiamine diphosphate + 0.245675 L-Threonine + 0.0550478 L-Tryptophan + 0.133541 L-Tyrosine + 0.0968419 Undecaprenyl-diphospho-N-acetylmuramoyl-(N-acetylglucosamine)-L-ala-D-glu-meso-2,6-diaminopimeloyl-D-ala-D-ala + 0.139553 UTP + 0.409798 L-Valine + 0.000330231 Zinc -> 52.2462 ADP + 52.2462 H+ + 52.242 Phosphate + 0.749462 Diphosphate in the cytosol. Biomass reaction, no gene assigned.
- NAD+ + 1-Propanol <-> H+ + NADH + Propanal in the cytosol. Alcohol dehydrogenase (propanol) (EC 1.1.1.202), encoded by WP_078055168.1.
- L-Glutamate + Mercaptopyruvate -> 2-Oxoglutarate + L-Cysteine in the cytosol. Cysteine transaminase irreversible (EC 2.6.1.3), encoded by WP_067630984.1.
- Reduced FMN + NADP+ -> FMN + H+ + NADPH in the cytosol. NAD(P)H-flavin oxidoreductase (EC 1.5.1.39), encoded by WP_067630486.1.
- Acetoacetyl-CoA + Acetyl-CoA + H2O -> CoA + H+ + Hydroxymethylglutaryl CoA in the cytosol. Hydroxymethylglutaryl CoA synthase (ir) (EC 2.3.3.10), encoded by WP_067634380.1.
- 2 H+ + 2 NADPH + Hydroxymethylglutaryl CoA -> CoA + 2 NADP+ + R Mevalonate in the cytosol. Hydroxymethylglutaryl CoA reductase (ir) (EC 1.1.1.34), encoded by WP_067630550.1.
- 5-Formamido-1-(5-phospho-D-ribosyl)imidazole-4-carboxamide -> H2O + IMP in the cytosol. IMP cyclohydrolase (EC 3.5.4.10), encoded by WP_067633076.1.
- (S)-2-Acetolactate + H+ + NADPH -> (R)-2,3-Dihydroxy-3-methylbutanoate + NADP+ in the cytosol. Acetohydroxy acid isomeroreductase (EC 1.1.1.86), encoded by WP_067632960.1.
- 3-Phospho-D-glycerate <-> D-Glycerate 2-phosphate in the cytosol. Phosphoglycerate mutase (EC 5.4.2.12), encoded by WP_067630780.1 or WP_067631751.1.